Organism: Juglans regia
Source: PlantRegMap
Method: promoter scan with the factor's binding motif, no further support

Genes with the motif in their promoter (221):
WALNUT_00020577, WALNUT_00012655, WALNUT_00012985, WALNUT_00016105, WALNUT_00019247, WALNUT_00010607, WALNUT_00027686, WALNUT_00032046, WALNUT_00027517, WALNUT_00010151, WALNUT_00023854, WALNUT_00002159, WALNUT_00023885, WALNUT_00008462, WALNUT_00022333, WALNUT_00002075, WALNUT_00026398, WALNUT_00002648, WALNUT_00028615, WALNUT_00031811, WALNUT_00028862, WALNUT_00026433, WALNUT_00001747, WALNUT_00000365, WALNUT_00016722,
WALNUT_00008402, WALNUT_00027012, WALNUT_00005053, WALNUT_00025127, WALNUT_00014154, WALNUT_00005829, WALNUT_00023756, WALNUT_00018356, WALNUT_00013110, WALNUT_00028997, WALNUT_00011843, WALNUT_00009650, WALNUT_00010076, WALNUT_00029007, WALNUT_00019702, WALNUT_00028021, WALNUT_00015441, WALNUT_00025857, WALNUT_00021610, WALNUT_00012992, WALNUT_00002631, WALNUT_00024825, WALNUT_00020591, WALNUT_00015957, WALNUT_00005308,
WALNUT_00017558, WALNUT_00003434, WALNUT_00001031, WALNUT_00000878, WALNUT_00030572, WALNUT_00014527, WALNUT_00012601, WALNUT_00012697, WALNUT_00003742, WALNUT_00014565, WALNUT_00012945, WALNUT_00001309, WALNUT_00009140, WALNUT_00031196, WALNUT_00010071, WALNUT_00003303, WALNUT_00001234, WALNUT_00013956, WALNUT_00005550, WALNUT_00019524, WALNUT_00005154, WALNUT_00018525, WALNUT_00006343, WALNUT_00006053, WALNUT_00027596,
WALNUT_00003581, WALNUT_00023857, WALNUT_00018764, WALNUT_00024509, WALNUT_00022140, WALNUT_00002176, WALNUT_00018452, WALNUT_00019780, WALNUT_00001099, WALNUT_00008847, WALNUT_00021773, WALNUT_00031966, WALNUT_00025440, WALNUT_00022069, WALNUT_00010901, WALNUT_00006510, WALNUT_00009367, WALNUT_00021934, WALNUT_00001179, WALNUT_00013713, WALNUT_00002980, WALNUT_00020722, WALNUT_00003610, WALNUT_00020195, WALNUT_00014454,
WALNUT_00020176, WALNUT_00026697, WALNUT_00019197, WALNUT_00011535, WALNUT_00007577, WALNUT_00020800, WALNUT_00015974, WALNUT_00011546, WALNUT_00023803, WALNUT_00014900, WALNUT_00023493, WALNUT_00020646, WALNUT_00025475, WALNUT_00013276, WALNUT_00023101, WALNUT_00014197, WALNUT_00023168, WALNUT_00004233, WALNUT_00006638, WALNUT_00016011, WALNUT_00032069, WALNUT_00004091, WALNUT_00000453, WALNUT_00006002, WALNUT_00009229,
WALNUT_00022796, WALNUT_00002438, WALNUT_00027529, WALNUT_00029008, WALNUT_00001376, WALNUT_00006282, WALNUT_00014892, WALNUT_00023796, WALNUT_00030716, WALNUT_00026855, WALNUT_00001255, WALNUT_00023938, WALNUT_00025661, WALNUT_00010233, WALNUT_00028934, WALNUT_00027589, WALNUT_00023328, WALNUT_00029077, WALNUT_00012389, WALNUT_00023445, WALNUT_00017017, WALNUT_00017049, WALNUT_00015396, WALNUT_00010620, WALNUT_00010861,
WALNUT_00004533, WALNUT_00004020, WALNUT_00010727, WALNUT_00023282, WALNUT_00004877, WALNUT_00007187, WALNUT_00024545, WALNUT_00012385, WALNUT_00023605, WALNUT_00024000, WALNUT_00007928, WALNUT_00027431, WALNUT_00002708, WALNUT_00023410, WALNUT_00024618, WALNUT_00006352, WALNUT_00023785, WALNUT_00024926, WALNUT_00024865, WALNUT_00018843, WALNUT_00019873, WALNUT_00022904, WALNUT_00003411, WALNUT_00024447, WALNUT_00022973,
WALNUT_00016441, WALNUT_00017908, WALNUT_00010237, WALNUT_00027072, WALNUT_00005189, WALNUT_00011894, WALNUT_00032439, WALNUT_00014751, WALNUT_00003923, WALNUT_00005428, WALNUT_00019465, WALNUT_00005203, WALNUT_00017315, WALNUT_00016163, WALNUT_00002024, WALNUT_00021665, WALNUT_00006845, WALNUT_00011757, WALNUT_00006748, WALNUT_00031466, WALNUT_00028420, WALNUT_00028779, WALNUT_00017464, WALNUT_00000889, WALNUT_00002454,
WALNUT_00003415, WALNUT_00021376, WALNUT_00005039, WALNUT_00029782, WALNUT_00017838, WALNUT_00016944, WALNUT_00020110, WALNUT_00000705, WALNUT_00027218, WALNUT_00000745, WALNUT_00026936, WALNUT_00020921, WALNUT_00026585, WALNUT_00011813, WALNUT_00006307, WALNUT_00022852, WALNUT_00006532, WALNUT_00015198, WALNUT_00020159, WALNUT_00011311, WALNUT_00008120

Regulon: WALNUT_00000815 targets
